L-proline biosynthesis in Candidatus Neomicrothrix parvicella RN1

Class: Amino-acid biosynthesis. Proteins placed by automatic annotation (unreviewed entries).

Sub-pathway: L-glutamate 5-semialdehyde from L-glutamate
Step 1 of 2: glutamate 5-kinase (EC 2.7.2.11). Genes: proB (BN381_10208, R4Z027)
  L-glutamate + ATP = L-glutamyl 5-phosphate + ADP [RHEA:14877]

Sub-pathway: L-proline from L-glutamate 5-semialdehyde
Step 1 of 1: pyrroline-5-carboxylate reductase (EC 1.5.1.2). Genes: proC (BN381_60047, R4Z334)
  L-proline + NAD(+) = (S)-1-pyrroline-5-carboxylate + NADH + 2 H(+) [RHEA:14105]
  L-proline + NADP(+) = (S)-1-pyrroline-5-carboxylate + NADPH + 2 H(+) [RHEA:14109]
